One subsystem of AGORA2 Morganella morganii FDAARGOS 172, a genome-scale metabolic model of Morganella morganii FDAARGOS 172, version 2.01: 183 reactions and 28 genes (part 1 of 2).
Reactions are grouped by the subsystem they have in other AGORA2 strains.

- 14-methyl-hexa-decanoyl-ACP + CoA ⇌ acyl carrier protein + fa12coa,Anteiso-C17:0 CoA Anteisoheptadecanoyl-CoA in the cytoplasm. 14-methyl-hexa-decanoyl-ACP[acyl-carrier-protein] transferase (EC 2.3.1.180), encoded by Morganella_morganii_FDAARGOS_172__.RAST.CDS.1992. MetaNetX MNXR53361.
- 2-methylbutanoyl-CoA(4-) + acyl carrier protein ⇌ 2-methylbutanoyl-ACP,2-methylbutyryl-ACP + CoA in the cytoplasm. 2-methylbutanoyl-CoA[acyl-carrier-protein] transferase (EC 2.3.1.180), encoded by Morganella_morganii_FDAARGOS_172__.RAST.CDS.1992. MetaNetX MNXR53357.
- 12-methyl-tetra-decanoyl-ACP + CoA ⇌ acyl carrier protein + fa4coa,Anteiso-C15:0 CoA Anteisopentadecanoyl-CoA in the cytoplasm. 12-methyl-tetra-decanoyl-ACP[acyl-carrier-protein] transferase (EC 2.3.1.180), encoded by Morganella_morganii_FDAARGOS_172__.RAST.CDS.1992. MetaNetX MNXR53360.
- acyl carrier protein + isobutyryl-CoA(4-) ⇌ 2-methylpropionyl-ACP,isobutyryl-ACP + CoA in the cytoplasm. 2-methylpropionyl-CoA[acyl-carrier-protein] transferase (EC 2.3.1.180), encoded by Morganella_morganii_FDAARGOS_172__.RAST.CDS.1992. MetaNetX MNXR53359.
- 14-methyl-pentadecanoyl-ACP + CoA ⇌ acyl carrier protein + fa6coa,Iso-C16:0 CoA Isohexadecanoyl-CoA in the cytoplasm. 14-methyl-pentadecanoyl-ACP[acyl-carrier-protein] transferase (EC 2.3.1.180), encoded by Morganella_morganii_FDAARGOS_172__.RAST.CDS.1992. MetaNetX MNXR53365.
- 15-methyl-hexa-decanoyl-ACP + CoA ⇌ acyl carrier protein + fa11coa, Iso-C17:0 CoA Isoheptadecanoyl-CoA in the cytoplasm. 15-methyl-hexa-decanoyl-ACP[acyl-carrier-protein] transferase (EC 2.3.1.180), encoded by Morganella_morganii_FDAARGOS_172__.RAST.CDS.1992. MetaNetX MNXR53363.
- 13-methyl-tetra-decanoyl-ACP + CoA ⇌ acyl carrier protein + fa3coa,Iso-C15:0 CoA Isopentadecanoyl-CoA in the cytoplasm. 13-methyl-tetra-decanoyl-ACP[acyl-carrier-protein] transferase (EC 2.3.1.180), encoded by Morganella_morganii_FDAARGOS_172__.RAST.CDS.1992. MetaNetX MNXR53362.
- 12-methyl-tridecanoyl-ACP + CoA ⇌ acyl carrier protein + fa1coa,Iso-C14:0 CoA Isotetradecanoyl-CoA in the cytoplasm. 12-methyl-tridecanoyl-ACP[acyl-carrier-protein] transferase (EC 2.3.1.180), encoded by Morganella_morganii_FDAARGOS_172__.RAST.CDS.1992. MetaNetX MNXR53364.
- acyl carrier protein + Isovaleryl-CoA ⇌ 3-methylbutanoyl-ACP,isovaleryl-ACP + CoA in the cytoplasm. 3-methylbutanoyl-CoA[acyl-carrier-protein] transferase (EC 2.3.1.180), encoded by Morganella_morganii_FDAARGOS_172__.RAST.CDS.1992. MetaNetX MNXR53358.
- CoA + Palmitoyl-ACP (n-C16:0ACP) ⇌ acyl carrier protein + Palmitoyl-CoA (n-C16:0CoA) in the cytoplasm. hexadecanoyl-ACP[acyl-carrier-protein] transferase (EC 2.3.1.180), encoded by Morganella_morganii_FDAARGOS_172__.RAST.CDS.1992. MetaNetX MNXR78083.
- CoA + Octadecanoyl-ACP (n-C18:0ACP) ⇌ acyl carrier protein + Stearoyl-CoA (n-C18:0CoA) in the cytoplasm. stearyl-ACP[acyl-carrier-protein] transferase (EC 2.3.1.180), encoded by Morganella_morganii_FDAARGOS_172__.RAST.CDS.1992. MetaNetX MNXR53368.
- CoA + Myristoyl-ACP (n-C14:0ACP) ⇌ acyl carrier protein + Tetradecanoyl-CoA (n-C14:0CoA) in the cytoplasm. tetradecanoyl-ACP[acyl-carrier-protein] transferase (EC 2.3.1.180), encoded by Morganella_morganii_FDAARGOS_172__.RAST.CDS.1992. MetaNetX MNXR53366.
- 1-tetradecanoyl-sn-glycerol 3-phosphate + Tetradecanoyl-CoA (n-C14:0CoA) → CoA + 1,2-ditetradecanoyl-sn-glycerol 3-phosphate in the cytoplasm. myristoyl-1-acylglycerol-3-phosphate O-acyltransferase (EC 2.3.1.51), encoded by Morganella_morganii_FDAARGOS_172__.RAST.CDS.979 or Morganella_morganii_FDAARGOS_172__.RAST.CDS.3793. MetaNetX MNXR94333.
- CTP + H+ + 1,2-ditetradecanoyl-sn-glycerol 3-phosphate → CDP-1,2-ditetradecanoylglycerol + Diphosphate in the cytoplasm. CDP-diacylglycerol synthetase (n-C14:0) (EC 2.7.7.41), encoded by Morganella_morganii_FDAARGOS_172__.RAST.CDS.978 or Morganella_morganii_FDAARGOS_172__.RAST.CDS.3858. MetaNetX MNXR82152.
- CDP-1,2-ditetradecanoylglycerol + Glycerol 3-phosphate → CMP + H+ + Phosphatidylglycerophosphate (ditetradecanoyl, n-C14:0) in the cytoplasm. Phosphatidylglycerol synthase (n-C14:0) (EC 2.7.8.5), encoded by Morganella_morganii_FDAARGOS_172__.RAST.CDS.1738 or Morganella_morganii_FDAARGOS_172__.RAST.CDS.2078 or Morganella_morganii_FDAARGOS_172__.RAST.CDS.980. MetaNetX MNXR69693.
- H2O + Phosphatidylglycerophosphate (ditetradecanoyl, n-C14:0) → Phosphatidylglycerol (ditetradecanoyl, n-C14:0) + phosphate in the cytoplasm. phosphatidylglycerol phosphate phosphatase (n-C14:0) (EC 3.1.3.27), encoded by Morganella_morganii_FDAARGOS_172__.RAST.CDS.1442. MetaNetX MNXR94243.
- 2 Phosphatidylglycerol (ditetradecanoyl, n-C14:0) ⇌ cardiolipin (tetratetradecanoyl, n-C14:0) + Glycerol in the cytoplasm. myristoyl-cardiolipin synthase (EC 2.7.8.-), encoded by Morganella_morganii_FDAARGOS_172__.RAST.CDS.1475. MetaNetX MNXR94338.
- 2 Phosphatidylglycerol (dihexadecanoyl, n-C16:0) ⇌ cardiolipin (tetrahexadecanoyl, n-C16:0) + Glycerol in the cytoplasm. palmitoyl-cardiolipin synthase (EC 2.7.8.-), encoded by Morganella_morganii_FDAARGOS_172__.RAST.CDS.1475. MetaNetX MNXR80553.
- 2 Phosphatidylglycerol (dioctadecanoyl, n-C18:0) ⇌ cardiolipin (tetraoctadecanoyl, n-C18:0) + Glycerol in the cytoplasm. stearoyl-cardiolipin synthase (EC 2.7.8.-), encoded by Morganella_morganii_FDAARGOS_172__.RAST.CDS.1475. MetaNetX MNXR80555.
- 2 Phosphatidylglycerol (12-methyl-tetradecanoyl, anteiso-C15) ⇌ cardiolipin (12-methyl-tetradecanoyl, anteiso-C15) + Glycerol in the cytoplasm. anteisopentadecanoyl-cardiolipin synthase (EC 2.7.8.-), encoded by Morganella_morganii_FDAARGOS_172__.RAST.CDS.1475. MetaNetX MNXR80560.
- 2 Phosphatidylglycerol (14-methyl-hexadecanoyl, anteiso-C17) ⇌ cardiolipin (14-methyl-hexadecanoyl, anteiso-C17) + Glycerol in the cytoplasm. anteisoheptadecanoyl-cardiolipin synthase (EC 2.7.8.-), encoded by Morganella_morganii_FDAARGOS_172__.RAST.CDS.1475. MetaNetX MNXR80557.
- 2 Phosphatidylglycerol (12-methyltridecanoyl, iso-C14) ⇌ cardiolipin (12-methyl-tridecanoyl, iso-C14) + Glycerol in the cytoplasm. isotetradecanoyl-cardiolipin synthase (EC 2.7.8.-), encoded by Morganella_morganii_FDAARGOS_172__.RAST.CDS.1475. MetaNetX MNXR80558.
- 2 Phosphatidylglycerol (13-methyltetradecanoyl, iso-C15) ⇌ cardiolipin (13-methyl-tetradecanoyl, iso-C15) + Glycerol in the cytoplasm. isopentadecanoyl-cardiolipin synthase (EC 2.7.8.-), encoded by Morganella_morganii_FDAARGOS_172__.RAST.CDS.1475. MetaNetX MNXR80559.
- 2 Phosphatidylglycerol (14-methylpentadecanoyl, iso-C16) ⇌ cardiolipin (14-methyl-pentadecanoyl, iso-C16) + Glycerol in the cytoplasm. isohexadecanoyl-cardiolipin synthase (EC 2.7.8.-), encoded by Morganella_morganii_FDAARGOS_172__.RAST.CDS.1475. MetaNetX MNXR80561.
- 2 Phosphatidylglycerol (15-methyl-hexadecanoyl, iso-C17) ⇌ cardiolipin (15-methyl-hexadecanoyl, iso-C17) + Glycerol in the cytoplasm. isoheptadecanoyl-cardiolipin synthase (EC 2.7.8.-), encoded by Morganella_morganii_FDAARGOS_172__.RAST.CDS.1475. MetaNetX MNXR80556.
- Glycerol + NAD+ → glycerone + H+ + NADH in the cytoplasm. Glycerol dehydrogenase (EC 1.1.1.6), encoded by Morganella_morganii_FDAARGOS_172__.RAST.CDS.2727. MetaNetX MNXR69172.
- ATP + Glycerol → ADP + Glycerol 3-phosphate + H+ in the cytoplasm. Glycerol Kinase (EC 2.7.1.30), encoded by Morganella_morganii_FDAARGOS_172__.RAST.CDS.3418. Rhea 21647; KEGG R00847; MetaNetX MNXR100348.
- Dodecanoyl-ACP (n-C12:0ACP) + Glycerol 3-phosphate → 1-acyl-sn-glycerol 3-phosphate(2-) + acyl carrier protein in the cytoplasm. glycerol-3-phosphate acyltransferase (C12:0) (EC 2.3.1.15), encoded by Morganella_morganii_FDAARGOS_172__.RAST.CDS.3582 or (Morganella_morganii_FDAARGOS_172__.RAST.CDS.2545 and Morganella_morganii_FDAARGOS_172__.RAST.CDS.1994). MetaNetX MNXR55513.
- 1-acyl-sn-glycerol 3-phosphate(2-) + Dodecanoyl-ACP (n-C12:0ACP) → acyl carrier protein + 1,2-didodecanoyl-sn-glycerol 3-phosphate in the cytoplasm. 1-tetradecanoyl-sn-glycerol 3-phosphate O-acyltransferase (n-C12:0) (EC 2.3.1.51), encoded by Morganella_morganii_FDAARGOS_172__.RAST.CDS.3793 or Morganella_morganii_FDAARGOS_172__.RAST.CDS.979. MetaNetX MNXR68311.
- CTP + H+ + 1,2-didodecanoyl-sn-glycerol 3-phosphate → CDP-1,2-didodecanoylglycerol + Diphosphate in the cytoplasm. CDP-diacylglycerol synthetase (n-C12:0) (EC 2.7.7.41), encoded by Morganella_morganii_FDAARGOS_172__.RAST.CDS.3858 or Morganella_morganii_FDAARGOS_172__.RAST.CDS.978. MetaNetX MNXR68647.
- CDP-1,2-didodecanoylglycerol + Glycerol 3-phosphate → CMP + H+ + Phosphatidylglycerophosphate (didodecanoyl, n-C12:0) in the cytoplasm. Phosphatidylglycerol synthase (n-C12:0) (EC 2.7.8.5), encoded by Morganella_morganii_FDAARGOS_172__.RAST.CDS.1738 or Morganella_morganii_FDAARGOS_172__.RAST.CDS.980 or Morganella_morganii_FDAARGOS_172__.RAST.CDS.2078. MetaNetX MNXR69692.
- H2O + Phosphatidylglycerophosphate (didodecanoyl, n-C12:0) → Phosphatidylglycerol (didodecanoyl, n-C12:0) + phosphate in the cytoplasm. phosphatidylglycerol phosphate phosphatase (n-C14:0) (EC 3.1.3.27), encoded by Morganella_morganii_FDAARGOS_172__.RAST.CDS.1442. MetaNetX MNXR69680.
- CDP-1,2-didodecanoylglycerol + L-serine → CMP + H+ + phosphatidylserine (didodecanoyl, n-C12:0) in the cytoplasm. Phosphatidylserine syntase (n-C12:0) (EC 2.7.8.8), encoded by Morganella_morganii_FDAARGOS_172__.RAST.CDS.350. MetaNetX MNXR69812.
- H+ + phosphatidylserine (didodecanoyl, n-C12:0) → CO2 + phosphatidylethanolamine (didodecanoyl, n-C12:0) in the cytoplasm. Phosphatidylserine decarboxylase (n-C12:0) (EC 4.1.1.65), encoded by Morganella_morganii_FDAARGOS_172__.RAST.CDS.3050. MetaNetX MNXR84034.
- 1-acyl-sn-glycerol 3-phosphate(2-) + H2O → laurate + Glycerol 3-phosphate + H+ in the cytoplasm. Lysophospholipase L1 (2-acylglycerophosphotidate, n-C12:0) (EC 3.1.1.5), encoded by Morganella_morganii_FDAARGOS_172__.RAST.CDS.3055. MetaNetX MNXR3269.
- Glycerol 3-phosphate + Myristoyl-ACP (n-C14:0ACP) → 1-tetradecanoyl-sn-glycerol 3-phosphate + acyl carrier protein in the cytoplasm. glycerol-3-phosphate acyltransferase (C14:0) (EC 2.3.1.15), encoded by Morganella_morganii_FDAARGOS_172__.RAST.CDS.3582 or (Morganella_morganii_FDAARGOS_172__.RAST.CDS.2545 and Morganella_morganii_FDAARGOS_172__.RAST.CDS.1994). MetaNetX MNXR69065.
- 1-tetradecanoyl-sn-glycerol 3-phosphate + Myristoyl-ACP (n-C14:0ACP) → acyl carrier protein + 1,2-ditetradecanoyl-sn-glycerol 3-phosphate in the cytoplasm. 1-tetradecanoyl-sn-glycerol 3-phosphate O-acyltransferase (n-C14:0) (EC 2.3.1.51), encoded by Morganella_morganii_FDAARGOS_172__.RAST.CDS.979 or Morganella_morganii_FDAARGOS_172__.RAST.CDS.3793. MetaNetX MNXR81582.
- 1-tetradecanoyl-sn-glycerol 3-phosphate + H2O → Glycerol 3-phosphate + H+ + tetradecanoate (n-C14:0) in the cytoplasm. Lysophospholipase L1 (2-acylglycerophosphotidate, n-C14:0) (EC 3.1.1.5), encoded by Morganella_morganii_FDAARGOS_172__.RAST.CDS.3055. MetaNetX MNXR3270.
- Glycerol 3-phosphate + cis-tetradec-7-enoyl-[acyl-carrier protein] (n-C14:1) → 1-tetradec-7-enoyl-sn-glycerol 3-phosphate + acyl carrier protein in the cytoplasm. glycerol-3-phosphate acyltransferase (C14:1) (EC 2.3.1.15), encoded by Morganella_morganii_FDAARGOS_172__.RAST.CDS.3582 or (Morganella_morganii_FDAARGOS_172__.RAST.CDS.2545 and Morganella_morganii_FDAARGOS_172__.RAST.CDS.1994). MetaNetX MNXR69066.
- 1-tetradec-7-enoyl-sn-glycerol 3-phosphate + cis-tetradec-7-enoyl-[acyl-carrier protein] (n-C14:1) → acyl carrier protein + 1,2-ditetradec-7-enoyl-sn-glycerol 3-phosphate in the cytoplasm. 1-tetradec-7-enoyl-sn-glycerol 3-phosphate O-acyltransferase (n-C14:1) (EC 2.3.1.51), encoded by Morganella_morganii_FDAARGOS_172__.RAST.CDS.979 or Morganella_morganii_FDAARGOS_172__.RAST.CDS.3793. MetaNetX MNXR68313.
- CTP + H+ + 1,2-ditetradec-7-enoyl-sn-glycerol 3-phosphate → CDP-1,2-ditetradec-7-enoylglycerol + Diphosphate in the cytoplasm. CDP-diacylglycerol synthetase (n-C14:1) (EC 2.7.7.41), encoded by Morganella_morganii_FDAARGOS_172__.RAST.CDS.3858 or Morganella_morganii_FDAARGOS_172__.RAST.CDS.978. MetaNetX MNXR68649.
- CDP-1,2-ditetradec-7-enoylglycerol + Glycerol 3-phosphate → CMP + H+ + Phosphatidylglycerophosphate (ditetradec-7-enoyl, n-C14:1) in the cytoplasm. Phosphatidylglycerol synthase (n-C14:1) (EC 2.7.8.5), encoded by Morganella_morganii_FDAARGOS_172__.RAST.CDS.980 or Morganella_morganii_FDAARGOS_172__.RAST.CDS.2078 or Morganella_morganii_FDAARGOS_172__.RAST.CDS.1738. MetaNetX MNXR69694.
- H2O + Phosphatidylglycerophosphate (ditetradec-7-enoyl, n-C14:1) → Phosphatidylglycerol (ditetradec-7-enoyl, n-C14:1) + phosphate in the cytoplasm. phosphatidylglycerol phosphate phosphatase (n-C14:1) (EC 3.1.3.27), encoded by Morganella_morganii_FDAARGOS_172__.RAST.CDS.1442. MetaNetX MNXR94244.
- CDP-1,2-ditetradec-7-enoylglycerol + L-serine → CMP + H+ + phosphatidylserine (ditetradec-7-enoyl, n-C14:1) in the cytoplasm. Phosphatidylserine syntase (n-C14:1) (EC 2.7.8.8), encoded by Morganella_morganii_FDAARGOS_172__.RAST.CDS.350. MetaNetX MNXR69814.
- H+ + phosphatidylserine (ditetradec-7-enoyl, n-C14:1) → CO2 + phosphatidylethanolamine (ditetradec-7-enoyl, n-C14:1) in the cytoplasm. Phosphatidylserine decarboxylase (n-C14:1) (EC 4.1.1.65), encoded by Morganella_morganii_FDAARGOS_172__.RAST.CDS.3050. MetaNetX MNXR94266.
- 1-tetradec-7-enoyl-sn-glycerol 3-phosphate + H2O → Glycerol 3-phosphate + H+ + tetradecenoate (n-C14:1) in the cytoplasm. Lysophospholipase L1 (2-acylglycerophosphotidate, n-C14:1) (EC 3.1.1.5), encoded by Morganella_morganii_FDAARGOS_172__.RAST.CDS.3055. MetaNetX MNXR69333.
- Glycerol 3-phosphate + Palmitoyl-ACP (n-C16:0ACP) → 1-hexadecanoyl-sn-glycerol 3-phosphate + acyl carrier protein in the cytoplasm. glycerol-3-phosphate acyltransferase (C16:0) (EC 2.3.1.15), encoded by Morganella_morganii_FDAARGOS_172__.RAST.CDS.3582 or (Morganella_morganii_FDAARGOS_172__.RAST.CDS.2545 and Morganella_morganii_FDAARGOS_172__.RAST.CDS.1994). MetaNetX MNXR69067.
- 1-hexadecanoyl-sn-glycerol 3-phosphate + Palmitoyl-CoA (n-C16:0CoA) → CoA + 1,2-dihexadecanoyl-sn-glycerol 3-phosphate in the cytoplasm. palmitoyl-1-acylglycerol-3-phosphate O-acyltransferase (EC 2.3.1.51), encoded by Morganella_morganii_FDAARGOS_172__.RAST.CDS.979 or Morganella_morganii_FDAARGOS_172__.RAST.CDS.3793. MetaNetX MNXR94332.
- CTP + H+ + 1,2-dihexadecanoyl-sn-glycerol 3-phosphate → CDP-1,2-dihexadecanoylglycerol + Diphosphate in the cytoplasm. CDP-diacylglycerol synthetase (n-C16:0) (EC 2.7.7.41), encoded by Morganella_morganii_FDAARGOS_172__.RAST.CDS.978 or Morganella_morganii_FDAARGOS_172__.RAST.CDS.3858. MetaNetX MNXR82153.
- CDP-1,2-dihexadecanoylglycerol + Glycerol 3-phosphate → CMP + H+ + Phosphatidylglycerophosphate (dihexadecanoyl, n-C16:0) in the cytoplasm. Phosphatidylglycerol synthase (n-C16:0) (EC 2.7.8.5), encoded by Morganella_morganii_FDAARGOS_172__.RAST.CDS.2078 or Morganella_morganii_FDAARGOS_172__.RAST.CDS.980 or Morganella_morganii_FDAARGOS_172__.RAST.CDS.1738. MetaNetX MNXR69695.
- H2O + Phosphatidylglycerophosphate (dihexadecanoyl, n-C16:0) → Phosphatidylglycerol (dihexadecanoyl, n-C16:0) + phosphate in the cytoplasm. phosphatidylglycerol phosphate phosphatase (n-C16:0) (EC 3.1.3.27), encoded by Morganella_morganii_FDAARGOS_172__.RAST.CDS.1442. MetaNetX MNXR69683.
- CDP-1,2-dihexadecanoylglycerol + L-serine → CMP + H+ + phosphatidylserine (dihexadecanoyl, n-C16:0) in the cytoplasm. Phosphatidylserine syntase (n-C16:0) (EC 2.7.8.8), encoded by Morganella_morganii_FDAARGOS_172__.RAST.CDS.350. MetaNetX MNXR69815.
- H+ + phosphatidylserine (dihexadecanoyl, n-C16:0) → CO2 + phosphatidylethanolamine (dihexadecanoyl, n-C16:0) in the cytoplasm. Phosphatidylserine decarboxylase (n-C16:0) (EC 4.1.1.65), encoded by Morganella_morganii_FDAARGOS_172__.RAST.CDS.3050. MetaNetX MNXR69804.
- 1-hexadecanoyl-sn-glycerol 3-phosphate + Palmitoyl-ACP (n-C16:0ACP) → acyl carrier protein + 1,2-dihexadecanoyl-sn-glycerol 3-phosphate in the cytoplasm. 1-hexadecanoyl-sn-glycerol 3-phosphate O-acyltransferase (n-C16:0) (EC 2.3.1.51), encoded by Morganella_morganii_FDAARGOS_172__.RAST.CDS.3793 or Morganella_morganii_FDAARGOS_172__.RAST.CDS.979. MetaNetX MNXR81583.
- 1-hexadecanoyl-sn-glycerol 3-phosphate + H2O → Glycerol 3-phosphate + H+ + Hexadecanoate (n-C16:0) in the cytoplasm. Lysophospholipase L1 (2-acylglycerophosphotidate, n-C16:0) (EC 3.1.1.5), encoded by Morganella_morganii_FDAARGOS_172__.RAST.CDS.3055. MetaNetX MNXR69334.
- Glycerol 3-phosphate + cis-hexadec-9-enoyl-[acyl-carrier protein] (n-C16:1) → 1-hexadec-9-enoyl-sn-glycerol 3-phosphate + acyl carrier protein in the cytoplasm. glycerol-3-phosphate acyltransferase (C16:1) (EC 2.3.1.15), encoded by Morganella_morganii_FDAARGOS_172__.RAST.CDS.3582 or (Morganella_morganii_FDAARGOS_172__.RAST.CDS.2545 and Morganella_morganii_FDAARGOS_172__.RAST.CDS.1994). MetaNetX MNXR82925.
- 1-hexadec-9-enoyl-sn-glycerol 3-phosphate + cis-hexadec-9-enoyl-[acyl-carrier protein] (n-C16:1) → acyl carrier protein + 1,2-dihexadec-9-enoyl-sn-glycerol 3-phosphate in the cytoplasm. 1-hexadec-7-enoyl-sn-glycerol 3-phosphate O-acyltransferase (n-C16:1) (EC 2.3.1.51), encoded by Morganella_morganii_FDAARGOS_172__.RAST.CDS.3793 or Morganella_morganii_FDAARGOS_172__.RAST.CDS.979. MetaNetX MNXR81585.
- CTP + H+ + 1,2-dihexadec-9-enoyl-sn-glycerol 3-phosphate → CDP-1,2-dihexadec-9-enoylglycerol + Diphosphate in the cytoplasm. CDP-diacylglycerol synthetase (n-C16:1) (EC 2.7.7.41), encoded by Morganella_morganii_FDAARGOS_172__.RAST.CDS.3858 or Morganella_morganii_FDAARGOS_172__.RAST.CDS.978. MetaNetX MNXR68652.
- CDP-1,2-dihexadec-9-enoylglycerol + Glycerol 3-phosphate → CMP + H+ + Phosphatidylglycerophosphate (dihexadec-9-enoyl, n-C16:1) in the cytoplasm. Phosphatidylglycerol synthase (n-C16:1) (EC 2.7.8.5), encoded by Morganella_morganii_FDAARGOS_172__.RAST.CDS.1738 or Morganella_morganii_FDAARGOS_172__.RAST.CDS.2078 or Morganella_morganii_FDAARGOS_172__.RAST.CDS.980. MetaNetX MNXR69697.
- H2O + Phosphatidylglycerophosphate (dihexadec-9-enoyl, n-C16:1) → Phosphatidylglycerol (dihexadec-9-enoyl, n-C16:1) + phosphate in the cytoplasm. phosphatidylglycerol phosphate phosphatase (n-C16:1) (EC 3.1.3.27), encoded by Morganella_morganii_FDAARGOS_172__.RAST.CDS.1442. MetaNetX MNXR69685.
- CDP-1,2-dihexadec-9-enoylglycerol + L-serine → CMP + H+ + phosphatidylserine (dihexadec-9-enoyl, n-C16:1) in the cytoplasm. Phosphatidylserine syntase (n-C16:1) (EC 2.7.8.8), encoded by Morganella_morganii_FDAARGOS_172__.RAST.CDS.350. MetaNetX MNXR69816.
- H+ + phosphatidylserine (dihexadec-9-enoyl, n-C16:1) → CO2 + phosphatidylethanolamine (dihexadec-9enoyl, n-C16:1) in the cytoplasm. Phosphatidylserine decarboxylase (n-C16:1) (EC 4.1.1.65), encoded by Morganella_morganii_FDAARGOS_172__.RAST.CDS.3050. MetaNetX MNXR84036.
- 1-hexadec-9-enoyl-sn-glycerol 3-phosphate + H2O → Glycerol 3-phosphate + H+ + Hexadecenoate (n-C16:1) in the cytoplasm. Lysophospholipase L1 (2-acylglycerophosphotidate, n-C16:1) (EC 3.1.1.5), encoded by Morganella_morganii_FDAARGOS_172__.RAST.CDS.3055. MetaNetX MNXR80380.
- Glycerol 3-phosphate + Octadecanoyl-ACP (n-C18:0ACP) → 1-octadecanoyl-sn-glycerol 3-phosphate + acyl carrier protein in the cytoplasm. glycerol-3-phosphate acyltransferase (C18:0) (EC 2.3.1.15), encoded by Morganella_morganii_FDAARGOS_172__.RAST.CDS.3582 or (Morganella_morganii_FDAARGOS_172__.RAST.CDS.2545 and Morganella_morganii_FDAARGOS_172__.RAST.CDS.1994). MetaNetX MNXR82926.
- 1-octadecanoyl-sn-glycerol 3-phosphate + Stearoyl-CoA (n-C18:0CoA) → CoA + 1,2-dioctadecanoyl-sn-glycerol 3-phosphate in the cytoplasm. stearoyl-1-acylglycerol-3-phosphate O-acyltransferase (EC 2.3.1.51), encoded by Morganella_morganii_FDAARGOS_172__.RAST.CDS.3793 or Morganella_morganii_FDAARGOS_172__.RAST.CDS.979. MetaNetX MNXR94334.
- CTP + H+ + 1,2-dioctadecanoyl-sn-glycerol 3-phosphate → CDP-1,2-dioctadecanoylglycerol + Diphosphate in the cytoplasm. CDP-diacylglycerol synthetase (n-C18:0) (EC 2.7.7.41), encoded by Morganella_morganii_FDAARGOS_172__.RAST.CDS.3858 or Morganella_morganii_FDAARGOS_172__.RAST.CDS.978. MetaNetX MNXR82154.
- CDP-1,2-dioctadecanoylglycerol + Glycerol 3-phosphate → CMP + H+ + Phosphatidylglycerophosphate (dioctadecanoyl, n-C18:0) in the cytoplasm. Phosphatidylglycerol synthase (n-C18:0) (EC 2.7.8.5), encoded by Morganella_morganii_FDAARGOS_172__.RAST.CDS.1738 or Morganella_morganii_FDAARGOS_172__.RAST.CDS.980 or Morganella_morganii_FDAARGOS_172__.RAST.CDS.2078. MetaNetX MNXR69698.
- H2O + Phosphatidylglycerophosphate (dioctadecanoyl, n-C18:0) → Phosphatidylglycerol (dioctadecanoyl, n-C18:0) + phosphate in the cytoplasm. phosphatidylglycerol phosphate phosphatase (n-C18:0) (EC 3.1.3.27), encoded by Morganella_morganii_FDAARGOS_172__.RAST.CDS.1442. MetaNetX MNXR69686.
- CDP-1,2-dioctadecanoylglycerol + L-serine → CMP + H+ + phosphatidylserine (dioctadecanoyl, n-C18:0) in the cytoplasm. Phosphatidylserine syntase (n-C18:0) (EC 2.7.8.8), encoded by Morganella_morganii_FDAARGOS_172__.RAST.CDS.350. MetaNetX MNXR69817.
- H+ + phosphatidylserine (dioctadecanoyl, n-C18:0) → CO2 + phosphatidylethanolamine (dioctadecanoyl, n-C18:0) in the cytoplasm. Phosphatidylserine decarboxylase (n-C18:0) (EC 4.1.1.65), encoded by Morganella_morganii_FDAARGOS_172__.RAST.CDS.3050. MetaNetX MNXR69806.
- 1-octadecanoyl-sn-glycerol 3-phosphate + Octadecanoyl-ACP (n-C18:0ACP) → acyl carrier protein + 1,2-dioctadecanoyl-sn-glycerol 3-phosphate in the cytoplasm. 1-octadecanoyl-sn-glycerol 3-phosphate O-acyltransferase (n-C18:0) (EC 2.3.1.51), encoded by Morganella_morganii_FDAARGOS_172__.RAST.CDS.979 or Morganella_morganii_FDAARGOS_172__.RAST.CDS.3793. MetaNetX MNXR81586.
- 1-octadecanoyl-sn-glycerol 3-phosphate + H2O → Glycerol 3-phosphate + H+ + octadecanoate (n-C18:0) in the cytoplasm. Lysophospholipase L1 (2-acylglycerophosphotidate, n-C18:0) (EC 3.1.1.5), encoded by Morganella_morganii_FDAARGOS_172__.RAST.CDS.3055. MetaNetX MNXR69336.
- Glycerol 3-phosphate + cis-octadec-11-enoyl-[acyl-carrier protein] (n-C18:1) → 1-octadec-11-enoyl-sn-glycerol 3-phosphate + acyl carrier protein in the cytoplasm. glycerol-3-phosphate acyltransferase (C18:1) (EC 2.3.1.15), encoded by Morganella_morganii_FDAARGOS_172__.RAST.CDS.3582 or (Morganella_morganii_FDAARGOS_172__.RAST.CDS.1994 and Morganella_morganii_FDAARGOS_172__.RAST.CDS.2545). MetaNetX MNXR82928.
- 1-octadec-11-enoyl-sn-glycerol 3-phosphate + cis-octadec-11-enoyl-[acyl-carrier protein] (n-C18:1) → acyl carrier protein + 1,2-dioctadec-11-enoyl-sn-glycerol 3-phosphate in the cytoplasm. 1-octadec-7-enoyl-sn-glycerol 3-phosphate O-acyltransferase (n-C18:1) (EC 2.3.1.51), encoded by Morganella_morganii_FDAARGOS_172__.RAST.CDS.979 or Morganella_morganii_FDAARGOS_172__.RAST.CDS.3793. MetaNetX MNXR81588.
- CTP + H+ + 1,2-dioctadec-11-enoyl-sn-glycerol 3-phosphate → CDP-1,2-dioctadec-11-enoylglycerol + Diphosphate in the cytoplasm. CDP-diacylglycerol synthetase (n-C18:1) (EC 2.7.7.41), encoded by Morganella_morganii_FDAARGOS_172__.RAST.CDS.978 or Morganella_morganii_FDAARGOS_172__.RAST.CDS.3858. MetaNetX MNXR68654.
- CDP-1,2-dioctadec-11-enoylglycerol + Glycerol 3-phosphate → CMP + H+ + Phosphatidylglycerophosphate (dioctadec-11-enoyl, n-C18:1) in the cytoplasm. Phosphatidylglycerol synthase (n-C18:1) (EC 2.7.8.5), encoded by Morganella_morganii_FDAARGOS_172__.RAST.CDS.1738 or Morganella_morganii_FDAARGOS_172__.RAST.CDS.2078 or Morganella_morganii_FDAARGOS_172__.RAST.CDS.980. MetaNetX MNXR69699.
- H2O + Phosphatidylglycerophosphate (dioctadec-11-enoyl, n-C18:1) → Phosphatidylglycerol (dioctadec-11-enoyl, n-C18:1) + phosphate in the cytoplasm. phosphatidylglycerol phosphate phosphatase (n-C18:1) (EC 3.1.3.27), encoded by Morganella_morganii_FDAARGOS_172__.RAST.CDS.1442. MetaNetX MNXR69687.
- CDP-1,2-dioctadec-11-enoylglycerol + L-serine → CMP + H+ + phosphatidylserine (dioctadec-11-enoyl, n-C18:1) in the cytoplasm. Phosphatidylserine syntase (n-C18:1) (EC 2.7.8.8), encoded by Morganella_morganii_FDAARGOS_172__.RAST.CDS.350. MetaNetX MNXR69818.
- H+ + phosphatidylserine (dioctadec-11-enoyl, n-C18:1) → CO2 + phosphatidylethanolamine (dioctadec-11-enoyl, n-C18:1) in the cytoplasm. Phosphatidylserine decarboxylase (n-C18:1) (EC 4.1.1.65), encoded by Morganella_morganii_FDAARGOS_172__.RAST.CDS.3050. MetaNetX MNXR69807.
- 1-octadec-11-enoyl-sn-glycerol 3-phosphate + H2O → Glycerol 3-phosphate + H+ + octadecenoate (n-C18:1) in the cytoplasm. Lysophospholipase L1 (2-acylglycerophosphotidate, n-C18:1) (EC 3.1.1.5), encoded by Morganella_morganii_FDAARGOS_172__.RAST.CDS.3055. MetaNetX MNXR69337.
- fa4coa,Anteiso-C15:0 CoA Anteisopentadecanoyl-CoA + Glycerol 3-phosphate + H+ → 1-anteisopentadecanoyl-sn-glycerol 3-phosphate (12-methyl-tetradecanoyl, anteiso-C15) + CoA in the cytoplasm. anteisopentadecanoyl-glycerol-3-phosphate O-acyltransferase (EC 2.3.1.15), encoded by Morganella_morganii_FDAARGOS_172__.RAST.CDS.3582 or (Morganella_morganii_FDAARGOS_172__.RAST.CDS.2545 and Morganella_morganii_FDAARGOS_172__.RAST.CDS.1994). MetaNetX MNXR28666.
- 1-anteisopentadecanoyl-sn-glycerol 3-phosphate (12-methyl-tetradecanoyl, anteiso-C15) + fa4coa,Anteiso-C15:0 CoA Anteisopentadecanoyl-CoA → CoA + H+ + 1,2-dianteisopentadecanoyl-sn-glycerol 3-phosphate (12-methyl-tetradecanoyl, anteiso-C15) in the cytoplasm. anteisopentadecanoyl-1-acylglycerol-3-phosphate O-acyltransferase (EC 2.3.1.51), encoded by Morganella_morganii_FDAARGOS_172__.RAST.CDS.979 or Morganella_morganii_FDAARGOS_172__.RAST.CDS.3793. MetaNetX MNXR28675.
- CTP + H+ + 1,2-dianteisopentadecanoyl-sn-glycerol 3-phosphate (12-methyl-tetradecanoyl, anteiso-C15) → CDP-1,2-dianteisopentadecanoylglycerol (12-methyl-tetradecanoyl, anteiso-C15) + Diphosphate in the cytoplasm. anteisopentadecanoyl-phosphatidate cytidylyltransferase (EC 2.7.7.41), encoded by Morganella_morganii_FDAARGOS_172__.RAST.CDS.3858 or Morganella_morganii_FDAARGOS_172__.RAST.CDS.978. MetaNetX MNXR80505.
- CDP-1,2-dianteisopentadecanoylglycerol (12-methyl-tetradecanoyl, anteiso-C15) + Glycerol 3-phosphate → CMP + H+ + Phosphatidylglycerophosphate (12-methyl-tetradecanoyl, anteiso-C15) in the cytoplasm. anteisopentadecanoyl-CDPdiacylglycerolsn-glycerol-3-phosphate 3-phosphatidyltransferase (EC 2.7.8.5), encoded by Morganella_morganii_FDAARGOS_172__.RAST.CDS.980 or Morganella_morganii_FDAARGOS_172__.RAST.CDS.2078 or Morganella_morganii_FDAARGOS_172__.RAST.CDS.1738. MetaNetX MNXR28720.
- H2O + Phosphatidylglycerophosphate (12-methyl-tetradecanoyl, anteiso-C15) → Phosphatidylglycerol (12-methyl-tetradecanoyl, anteiso-C15) + phosphate in the cytoplasm. anteisopentadecanoyl-Phosphatidylglycerophosphate phosphohydrolase (EC 3.1.3.27), encoded by Morganella_morganii_FDAARGOS_172__.RAST.CDS.1442. MetaNetX MNXR28726.
- CDP-1,2-dianteisopentadecanoylglycerol (12-methyl-tetradecanoyl, anteiso-C15) + L-serine → CMP + H+ + Phosphatidylserine (12-methyl-tetradecanoyl, anteiso-C15) in the cytoplasm. anteisopentadecanoyl-CDPdiacylglycerol-serine O-phosphatidyltransferase (EC 2.7.8.8), encoded by Morganella_morganii_FDAARGOS_172__.RAST.CDS.350. MetaNetX MNXR28687.
- H+ + Phosphatidylserine (12-methyl-tetradecanoyl, anteiso-C15) → CO2 + Phosphatidylethanolamine (12-methyl-tetradecanoyl, anteiso-C15) in the cytoplasm. anteisopentadecanoyl-phosphatidylserine decarboxylase (EC 4.1.1.65), encoded by Morganella_morganii_FDAARGOS_172__.RAST.CDS.3050. MetaNetX MNXR28693.
- fa12coa,Anteiso-C17:0 CoA Anteisoheptadecanoyl-CoA + Glycerol 3-phosphate → 1-anteisoheptadecanoyl-sn-glycerol 3-phosphate (14-methyl-hexadecanoyl, anteiso-C17) + CoA in the cytoplasm. anteisoheptadecanoyl-glycerol-3-phosphate O-acyltransferase (EC 2.3.1.15), encoded by Morganella_morganii_FDAARGOS_172__.RAST.CDS.3582 or (Morganella_morganii_FDAARGOS_172__.RAST.CDS.1994 and Morganella_morganii_FDAARGOS_172__.RAST.CDS.2545). MetaNetX MNXR28663.
- 1-anteisoheptadecanoyl-sn-glycerol 3-phosphate (14-methyl-hexadecanoyl, anteiso-C17) + fa12coa,Anteiso-C17:0 CoA Anteisoheptadecanoyl-CoA → CoA + 1,2-dianteisoheptadecanoyl-sn-glycerol 3-phosphate (14-methyl-hexadecanoyl, anteiso-C17) in the cytoplasm. anteisoheptadecanoyl-1-acylglycerol-3-phosphate O-acyltransferase (EC 2.3.1.51), encoded by Morganella_morganii_FDAARGOS_172__.RAST.CDS.979 or Morganella_morganii_FDAARGOS_172__.RAST.CDS.3793. MetaNetX MNXR28671.
- CTP + H+ + 1,2-dianteisoheptadecanoyl-sn-glycerol 3-phosphate (14-methyl-hexadecanoyl, anteiso-C17) → CDP-1,2-dianteisoheptadecanoylglycerol (14-methyl-hexadecanoyl, anteiso-C17) + Diphosphate in the cytoplasm. anteisoheptadecanoyl-phosphatidate cytidylyltransferase (EC 2.7.7.41), encoded by Morganella_morganii_FDAARGOS_172__.RAST.CDS.3858 or Morganella_morganii_FDAARGOS_172__.RAST.CDS.978. MetaNetX MNXR80502.
- CDP-1,2-dianteisoheptadecanoylglycerol (14-methyl-hexadecanoyl, anteiso-C17) + Glycerol 3-phosphate → CMP + H+ + Phosphatidylglycerophosphate (14-methyl-hexadecanoyl, anteiso-C17) in the cytoplasm. anteisoheptadecanoyl-CDPdiacylglycerolsn-glycerol-3-phosphate 3-phosphatidyltransferase (EC 2.7.8.5), encoded by Morganella_morganii_FDAARGOS_172__.RAST.CDS.1738 or Morganella_morganii_FDAARGOS_172__.RAST.CDS.2078 or Morganella_morganii_FDAARGOS_172__.RAST.CDS.980. MetaNetX MNXR28717.
- H2O + Phosphatidylglycerophosphate (14-methyl-hexadecanoyl, anteiso-C17) → Phosphatidylglycerol (14-methyl-hexadecanoyl, anteiso-C17) + phosphate in the cytoplasm. anteisoheptadecanoyl-Phosphatidylglycerophosphate phosphohydrolase (EC 3.1.3.27), encoded by Morganella_morganii_FDAARGOS_172__.RAST.CDS.1442. MetaNetX MNXR28723.

Subsystem: Glycerophospholipid metabolism